Haecon_GEMv04 (haecon-GEM): Pyrimidine metabolism
Organism: Haemonchus contortus
68 reactions and 42 genes.

reaction | equation | compartment | EC | gene rule | PMID
MAR04030: ATP:CDP phosphotransferase | ADP + CTP <=> ATP + CDP | mitochondria | 2.7.4.6 | V3C99_003714 or V3C99_006384 | 132087
MAR04670: ATP:dCDP phosphotransferase | ADP + dCTP <=> ATP + dCDP | cytosol | 2.7.4.6 | V3C99_003714 or V3C99_006384 | 11768308, 2546816, 2832402
MAR04512: ATP:dCMP phosphotransferase | ADP + dCDP <=> ATP + dCMP | cytosol | 2.7.4.14 | V3C99_013510 | 10462544, 11912132
MAR04510: 2'-deoxycytidine 5'-monophosphate phosphohydrolase | dCMP + H2O => deoxycytidine + Pi | cytosol | 3.1.3.5 | V3C99_005535 or V3C99_017395 | 11690631, 17405878, 6284244, 7999131
MAR04514: deoxycytidine aminohydrolase | deoxycytidine + H2O => deoxyuridine + NH3 | cytosol | 3.5.4.14 | V3C99_000351 or V3C99_005426 | -
MAR06623 | deoxyuridine + dGTP => dGDP + dUMP + H+ | cytosol | 2.7.1.21 | V3C99_004250 or V3C99_007351 | 11812127
MAR04644: 5,10-Methylenetetrahydrofolate:dUMP C-methyltransferase | 5,10-methylene-THF + dUMP <=> dihydrofolate + dTMP | cytosol | 2.1.1.45 | V3C99_006240 | 15375535, 15992031, 34155, 3567221, 8621617
MAR04056: thymidylate 5'-phosphohydrolase | dTMP + H2O => Pi + thymidine | cytosol | 3.1.3.5, 3.1.3.35 | V3C99_005535 or V3C99_017395 | 14235544, 15262124, 15990964
MAR04637: ATP:dTMP phosphotransferase | ADP + dTDP <=> ATP + dTMP | cytosol | 2.7.4.12, 2.7.4.9 | V3C99_010977 | 8845311
MAR04675: ATP:dUDP phosphotransferase | ATP + dUDP => ADP + dUTP | mitochondria | 2.7.4.6 | V3C99_003714 or V3C99_006384 | 132087
MAR04643: dUTP nucleotidohydrolase | dUTP + H2O => dUMP + H+ + PPi | mitochondria | 3.6.1.23, 3.6.1.19 | V3C99_002302 or V3C99_013281 | 8631816
MAR06621: 2'-deoxyuridine 5'-triphosphate:oxydized-thioredoxin 2'-oxidoreductase | dUTP + H2O + oxidized thioredoxin <=> thioredoxin + UTP | mitochondria | 1.17.4.1 | (V3C99_000041 and V3C99_001910 and V3C99_014447) or (V3C99_000041 and V3C99_001910) | 6997299, 8483833
MAR06615 | dADP + dTTP <=> dATP + dTDP | mitochondria | 2.7.4.6 | V3C99_003714 or V3C99_006384 | 3026468
MAR06612 | dADP + dTDP <=> dATP + dTMP | mitochondria | 2.7.4.9 | V3C99_010977 | 8024690
MAR04484: thymidylate 5'-phosphohydrolase | dTMP + H2O => Pi + thymidine | mitochondria | 3.1.3.5, 3.1.3.35 | V3C99_005535 or V3C99_017395 | 14235544, 15262124, 15990964
MAR08274: DTMP Kinase in Mitochondria | ATP + dTMP => ADP + dTDP | mitochondria | - | V3C99_010977 | 17403938
MAR06616 | dADP + dTTP <=> dATP + dTDP | nucleus | 2.7.4.6 | V3C99_003714 or V3C99_006384 | 3026468
MAR06613 | dADP + dTDP <=> dATP + dTMP | nucleus | 2.7.4.9 | V3C99_010977 | 8024690
MAR03793: (R)-3-Amino-2-methylpropanoate:pyruvate aminotransferase | 2-methyl-3-oxopropanoate + alanine <=> D-3-amino-isobutanoate + pyruvate | mitochondria | 2.6.1.40 | V3C99_004601 | 5773299
MAR03931: NADPH:oxidized-thioredoxin oxidoreductase | H+ + NADPH + oxidized thioredoxin => NADP+ + thioredoxin | cytosol | 1.8.1.9 | V3C99_009732 | 10462449, 11060283, 15110392
MAR04008: ATP:UMP phosphotransferase | ADP + UDP <=> ATP + UMP | cytosol | 2.7.4.14, 2.7.4.4 | V3C99_013510 | 10462544, 11912132, 132087, 7581800, 8867780
MAR03970: uridine 5'-monophosphate phosphohydrolase | H2O + UMP => Pi + uridine | cytosol | 3.1.3.5 | V3C99_005535 or V3C99_017395 | -
MAR03969 | ITP + uridine => H+ + IDP + UMP | cytosol | 2.7.1.48 | V3C99_015901 or V3C99_015902 | -
MAR04579: uridine:phosphate alpha-D-ribosyltransferase | Pi + uridine <=> ribose-1-phosphate + uracil | cytosol | 2.4.2.3 | V3C99_000905 | 8339277
MAR04343: UMP:diphosphate phospho-alpha-D-ribosyltransferase | PRPP + uracil => PPi + UMP | cytosol | 2.4.2.9 | V3C99_005604 | -
MAR04345: 5,6-Dihydrouracil:NADP+ oxidoreductase | 5,6-Dihydrouracil + NADP+ <=> H+ + NADPH + uracil | cytosol | 1.3.1.2 | V3C99_001992 | 15450176, 8429016
MAR07744: uracil hydro-lyase (adding D-ribose 5-phosphate | H2O + pseudouridine-5-phosphate <=> ribose-5-phosphate + uracil | cytosol | 4.2.1.70 | V3C99_002020 | -
MAR05299: ATP:uridine 5'-phosphotransferase | ATP + uridine => ADP + H+ + UMP | cytosol | 2.7.1.48 | V3C99_009409 or V3C99_015901 or V3C99_015902 | 11306702, 9923963
MAR05352 | dUTP + uridine => dUDP + H+ + UMP | cytosol | 2.7.1.48 | V3C99_009409 or V3C99_015901 or V3C99_015902 | 11306702, 11494055, 64250, 9923963
MAR04673: ATP:dUDP phosphotransferase | ADP + dUTP <=> ATP + dUDP | cytosol | 2.7.4.6 | V3C99_003714 or V3C99_006384 | 132087
MAR04034: HCO3-:L-glutamine amido-ligase (ADP-forming, carbamate-phosphorylating) | 2 ATP + glutamine + H2O + HCO3- => 2 ADP + carbamoyl-phosphate + glutamate + 2 H+ + Pi | cytosol | 6.3.5.5 | V3C99_005746 | 2472341, 29209, 8089153
MAR04050: carbamoyl-phosphate:L-aspartate carbamoyltransferase | H+ + N-carbamoyl-L-aspartate + Pi <=> aspartate + carbamoyl-phosphate | cytosol | 2.1.3.2 | V3C99_005746 | 13319326, 29209
MAR04059: UDP phosphohydrolase | H2O + UDP => H+ + Pi + UMP | endoplasmic reticulum | 3.6.1.5, 3.6.1.6 | V3C99_002598 or V3C99_004584 or V3C99_017760 | 10858452
MAR04060: UDP phosphohydrolase | H2O + UDP => H+ + Pi + UMP | extracellular | 3.6.1.5, 3.6.1.6 | V3C99_002598 or V3C99_004584 or V3C99_017760 | 10858452
MAR04127: UDP-glucose glucophosphohydrolase | H2O + UDP-glucose => glucose-1-phosphate + 2 H+ + UMP | cytosol | 3.6.1.8, 3.6.1.9, 3.6.1.45 | V3C99_000727 | 11579996, 11946484, 12429023, 12846830, 1315502, 2822037, 2848456, 3001038, 4403504, 7532398, 7860751, 8001561
MAR04177: cytidine-5'-monophosphate phosphohydrolase | CMP + H2O => cytidine + Pi | cytosol | 3.1.3.5 | V3C99_005535 or V3C99_017395 | 7479738
MAR04182: GTP:cytidine 5'-phosphotransferase | cytidine + GTP => CMP + GDP + H+ | cytosol | 2.7.1.- | V3C99_007477 or V3C99_008847 | -
MAR04580: Cytidine aminohydrolase | cytidine + H2O => NH3 + uridine | cytosol | 3.5.4.5 | V3C99_000351 or V3C99_005426 | 17066440, 17560270, 17640070, 17672864, 18306229
MAR04676 | cytidine + dUTP => CMP + dUDP + H+ | cytosol | 2.7.1.48 | V3C99_009409 or V3C99_015901 or V3C99_015902 | 11306702, 9923963
MAR04179: cytidine-5'-monophosphate phosphohydrolase | CMP + H2O => cytidine + Pi | extracellular | 3.1.3.5 | V3C99_005535 or V3C99_017395 | 7479738
MAR04210: UTP:pyruvate 2-O-phosphotransferase | H+ + PEP + UDP => pyruvate + UTP | cytosol | 2.7.1.40 | V3C99_004969 or V3C99_004970 or V3C99_004974 | 1009117, 7154942
MAR06627 | dTDP + H+ + PEP <=> dTTP + pyruvate | cytosol | 2.7.1.40 | V3C99_004969 or V3C99_004970 or V3C99_004974 | 8967971, 10585400
MAR06614 | dADP + dTTP <=> dATP + dTDP | cytosol | 2.7.4.6 | V3C99_003714 or V3C99_006384 | 3026468
MAR04635: ATP:dTDP phosphotransferase | ADP + dTTP <=> ATP + dTDP | cytosol | 2.7.4.6 | V3C99_003714 or V3C99_006384 | 132087
MAR04006: ATP:UDP phosphotransferase | ADP + UTP <=> ATP + UDP | cytosol | 2.7.4.6 | V3C99_003714 or V3C99_006384 | 132087
MAR04032: UTP:ammonia ligase (ADP-forming) | ATP + NH3 + UTP => ADP + CTP + H+ + Pi | cytosol | 6.3.4.2 | V3C99_016132 | 10064135, 7695960, 8365402, 932036
MAR04028: ATP:CDP phosphotransferase | ADP + CTP <=> ATP + CDP | cytosol | 2.7.4.6 | V3C99_003714 or V3C99_006384 | 132087
MAR04194: UTP:L-glutamine amido-ligase (ADP-forming) | ATP + glutamine + H2O + UTP => ADP + CTP + glutamate + 2 H+ + Pi | cytosol | 6.3.4.2 | V3C99_016132 | 16820675, 932036
MAR04211: uridine triphosphate pyrophosphohydrolase | H2O + UTP => H+ + PPi + UMP | extracellular | 3.6.1.19 | V3C99_002302 | 15652174, 16752921, 17095758
MAR04346: 5,6-Dihydrouracil amidohydrolase | 5,6-Dihydrouracil + H2O => 3-ureidopropionate + H+ | cytosol | 3.5.2.2 | V3C99_009811 | 2827580
MAR04470: 5,6-dihydrothymine:NAD+ oxidoreductase | H+ + NADH + thymine => dihydrothymine + NAD+ | cytosol | 1.3.1.2 | V3C99_001992 | 1260500, 8615641
MAR04736: (R)-5,6-dihydrothymine amidohydrolase | dihydrothymine + H2O => 3-ureidoisobutyrate + H+ | cytosol | 3.5.2.2 | V3C99_009811 | 17065093
MAR04819: (R)-3-ureidoisobutyrate amidohydrolase | 3-ureidoisobutyrate + H+ + H2O => CO2 + D-3-amino-isobutanoate + NH3 | cytosol | 3.5.1.6 | V3C99_013517 or V3C99_013519 | 10542323, 3678231, 11508704, 5773299
MAR04471: 5,6-dihydrothymine:NAD+ oxidoreductase | H+ + NADH + thymine => dihydrothymine + NAD+ | mitochondria | 1.3.1.2 | V3C99_001992 | 1260500, 8615641
MAR04472: 5,6-Dihydrothymine:NADP+ oxidoreductase | H+ + NADPH + thymine => dihydrothymine + NADP+ | cytosol | 1.3.1.2 | V3C99_001992 | 15450176
MAR04608: (S)-dihydroorotate amidohydrolase | (S)-dihydroorotate + H2O <=> H+ + N-carbamoyl-L-aspartate | cytosol | 3.5.2.3 | V3C99_005746 | 2903106, 4831620
MAR04575: (S)-dihydroorotate:NAD+ oxidoreductase | (S)-dihydroorotate + FMN <=> orotate + FMNH2 | cytosol | 1.3.5.2, 1.3.1.14 | V3C99_003607 or V3C99_015081 | 184741, 199900, 216313, 2540819, 3733756, 6186531, 7196415, 8925840, 9179295
MAR04577: Orotidine-5'-phosphate:diphosphate phospho-alpha-D-ribosyl-transferase | orotate + PRPP => orotidine-5-phosphate + PPi | cytosol | 2.4.2.10 | V3C99_016193 | 6338005
MAR04036: orotidine-5'-phosphate carboxy-lyase (UMP-forming) | H+ + orotidine-5-phosphate => CO2 + UMP | cytosol | 4.1.1.23 | V3C99_016193 | 856170, 8631878, 9042911
MAR04672: dCTP aminohydrolase | dCTP + H2O => dUTP + NH3 | cytosol | 3.5.4.13 | - | -
MAR11398: DUTP Diphosphatase | dUTP + H2O => dUMP + H+ + PPi | cytosol | - | - | -
MAR05415: 2'-deoxyadenosine 5'-diphosphate:oxidized-thioredoxin 2'-oxidoreductase | dADP + H2O + mitooxidized thioredoxin => ADP + mitothioredoxin | mitochondria | 1.17.4.1 | (V3C99_000041 and V3C99_001910 and V3C99_014447) or (V3C99_000041 and V3C99_001910) | 5553404, 5671058
MAR05416: 2'-deoxyguanosine 5'-diphosphate:oxidized-thioredoxin 2'-oxidoreductase | dGDP + H2O + mitooxidized thioredoxin => GDP + mitothioredoxin | mitochondria | 1.17.4.1 | (V3C99_000041 and V3C99_001910 and V3C99_014447) or (V3C99_000041 and V3C99_001910) | 5553404, 5671058
MAR05417: NADPH:oxidized-thioredoxin oxidoreductase | H+ + mitooxidized thioredoxin + NADPH => mitothioredoxin + NADP+ | mitochondria | 1.8.1.9 | V3C99_009732 | 5553404, 5671058
MAR06622: 2'-deoxyuridine 5'-triphosphate:oxydized-thioredoxin 2'-oxidoreductase | thioredoxin + UTP => dUTP + H2O + oxidized thioredoxin | nucleus | 1.17.4.1 | (V3C99_000041 and V3C99_001910 and V3C99_014447) or (V3C99_000041 and V3C99_001910) | 6997299, 8483833
MAR08072 | 2-deoxy-D-ribose-1-phosphate + H2O => deoxyribose + Pi | cytosol | - | - | -
MAR08637: Cytosine aminohydrolase | cytosine + H2O => NH3 + uracil | cytosol | - | - | -
MAR02120: 2-Deoxyguanosine 5-Triphosphate Pyrophosphohydrolase | H2O + dGTP => H+ + PPi + dGMP | extracellular | 3.6.1.19 | V3C99_002302 | 15652174, 16752921, 17095758